Adenosylcobalamin biosynthesis in Marilutibacter alkalisoli

Class: Cofactor biosynthesis. Proteins placed by automatic annotation (unreviewed entries).

Sub-pathway: adenosylcobalamin from cob(II)yrinate a,c-diamide
Step 2 of 7: corrinoid adenosyltransferase (EC 2.5.1.17). Genes: FKV23_12335 (A0A514BTS1), cobO (FKV23_13120, A0A514BU30)
  2 cob(II)yrinate a,c diamide + reduced [electron-transfer flavoprotein] + 2 ATP = 2 adenosylcob(III)yrinate a,c-diamide + 2 triphosphate + oxidized [electron-transfer flavoprotein] + 3 H(+) [RHEA:11528]
  2 cob(II)alamin + reduced [electron-transfer flavoprotein] + 2 ATP = 2 adenosylcob(III)alamin + 2 triphosphate + oxidized [electron-transfer flavoprotein] + 3 H(+) [RHEA:28671]
Step 5 of 7: adenosylcobinamide-phosphate guanylyltransferase (EC 2.7.7.62); adenosylcobinamide kinase (EC 2.7.1.156). Genes: cobU (FKV23_13095, A0A514BU37)
  adenosylcob(III)inamide phosphate + GTP + H(+) = adenosylcob(III)inamide-GDP + diphosphate [RHEA:22712]
  adenosylcob(III)inamide + ATP = adenosylcob(III)inamide phosphate + ADP + H(+) [RHEA:15769]
  adenosylcob(III)inamide + GTP = adenosylcob(III)inamide phosphate + GDP + H(+) [RHEA:15765]
Step 7 of 7: adenosylcobinamide-GDP ribazoletransferase (EC 2.7.8.26). Genes: cobS (FKV23_13080, A0A514BU65)
  alpha-ribazole 5'-phosphate + adenosylcob(III)inamide-GDP = adenosylcob(III)alamin 5'-phosphate + GMP + H(+) [RHEA:23560]
  alpha-ribazole + adenosylcob(III)inamide-GDP = adenosylcob(III)alamin + GMP + H(+) [RHEA:16049]

Sub-pathway: precorrin-2 from uroporphyrinogen III
Step 1 of 1: uroporphyrinogen-III C-methyltransferase (EC 2.1.1.107); precorrin-2 dehydrogenase (EC 1.3.1.76); sirohydrochlorin ferrochelatase (EC 4.99.1.4). Genes: cobA (FKV23_04015, A0A514BPP3)
  uroporphyrinogen III + 2 S-adenosyl-L-methionine = precorrin-2 + 2 S-adenosyl-L-homocysteine + H(+) [RHEA:32459]
  precorrin-2 + NAD(+) = sirohydrochlorin + NADH + 2 H(+) [RHEA:15613]
  siroheme + 2 H(+) = sirohydrochlorin + Fe(2+) [RHEA:24360]

Not placed at a step:
Member: threonine-phosphate decarboxylase (EC 4.1.1.81). Genes: FKV23_13105 (A0A514BUC4)
  O-phospho-L-threonine + H(+) = (R)-1-aminopropan-2-yl phosphate + CO2 [RHEA:11492]
Other members. Genes: FKV23_02250 (A0A514BNU9), cobQ (FKV23_13100, A0A514BU27), cobD (FKV23_13110, A0A514BU68)
